# Phytohormone action > brassinosteroid

Organism: Citrus clementina
Source: MapMan bin assignment (PLAZA 5.0)

Phytohormone action > brassinosteroid > biosynthesis (7):
LOC18036987, LOC18037059, LOC18037868, LOC18038016, LOC18039920, LOC18044077, LOC18044268

Phytohormone action > brassinosteroid > perception and signal transduction (26):
LOC18033003, LOC18034030, LOC18034165, LOC18035487, LOC18035850, LOC18036928, LOC18037216, LOC18037301, LOC18039674, LOC18039784, LOC18040224, LOC18040424, LOC18041563, LOC18041991, LOC18042615, LOC18046794, LOC18046884, LOC18046914, LOC18047408, LOC18047981, LOC18049549, LOC18051251, LOC18051958, LOC18051993, LOC18053236,
LOC18054800

Phytohormone action > brassinosteroid > conjugation and degradation (3):
- LOC18044368 (cytosolic sulfotransferase 12)
- LOC18053754 (brassinosteroid-related acyltransferase 1)
- LOC18054829 (cytochrome P450 734A1)

Identifier: 11.3
Parent bin: Phytohormone action
Child terms with annotated genes: Phytohormone action > brassinosteroid > biosynthesis (7); Phytohormone action > brassinosteroid > perception and signal transduction (26); Phytohormone action > brassinosteroid > conjugation and degradation (3)
